Regulon: Thhalv10010340m.g targets
Species: Eutrema salsugineum
Database: PlantRegMap
Method: promoter motif matches that lie in conserved elements or pass the FunTFBS conservation filter

Targets with a functional binding site (FunTFBS) (12):
Thhalv10010181m.g, Thhalv10015524m.g, Thhalv10015610m.g, Thhalv10016363m.g, Thhalv10017418m.g, Thhalv10018691m.g, Thhalv10018912m.g, Thhalv10020193m.g, Thhalv10022018m.g, Thhalv10022621m.g, Thhalv10025652m.g, Thhalv10029439m.g

Targets with a motif in a conserved element (108):
Thhalv10010133m.g, Thhalv10019432m.g, Thhalv10023831m.g, Thhalv10027860m.g, Thhalv10005581m.g, Thhalv10017011m.g, Thhalv10020284m.g, Thhalv10009737m.g, Thhalv10006101m.g, Thhalv10014443m.g, Thhalv10004688m.g, Thhalv10009678m.g, Thhalv10022178m.g, Thhalv10005317m.g, Thhalv10005734m.g, Thhalv10022301m.g, Thhalv10013732m.g, Thhalv10009500m.g, Thhalv10016551m.g, Thhalv10001001m.g, Thhalv10000309m.g, Thhalv10013515m.g, Thhalv10021676m.g, Thhalv10017361m.g, Thhalv10023126m.g,
Thhalv10028149m.g, Thhalv10016330m.g, Thhalv10020790m.g, Thhalv10012430m.g, Thhalv10004706m.g, Thhalv10024460m.g, Thhalv10020296m.g, Thhalv10016198m.g, Thhalv10004469m.g, Thhalv10025289m.g, Thhalv10019667m.g, Thhalv10022889m.g, Thhalv10014884m.g, Thhalv10014177m.g, Thhalv10016343m.g, Thhalv10005750m.g, Thhalv10025936m.g, Thhalv10006787m.g, Thhalv10028017m.g, Thhalv10026008m.g, Thhalv10017854m.g, Thhalv10012811m.g, Thhalv10020519m.g, Thhalv10001904m.g, Thhalv10003966m.g,
Thhalv10000039m.g, Thhalv10014411m.g, Thhalv10025443m.g, Thhalv10021537m.g, Thhalv10010451m.g, Thhalv10011776m.g, Thhalv10023084m.g, Thhalv10014255m.g, Thhalv10022704m.g, Thhalv10010147m.g, Thhalv10015856m.g, Thhalv10016725m.g, Thhalv10025272m.g, Thhalv10007218m.g, Thhalv10001456m.g, Thhalv10027611m.g, Thhalv10026460m.g, Thhalv10006675m.g, Thhalv10013958m.g, Thhalv10004402m.g, Thhalv10010248m.g, Thhalv10013522m.g, Thhalv10018970m.g, Thhalv10006485m.g, Thhalv10004701m.g,
Thhalv10027066m.g, Thhalv10027117m.g, Thhalv10027901m.g, Thhalv10002672m.g, Thhalv10008760m.g, Thhalv10012071m.g, Thhalv10008008m.g, Thhalv10012412m.g, Thhalv10008430m.g, Thhalv10010282m.g, Thhalv10005561m.g, Thhalv10024314m.g, Thhalv10013078m.g, Thhalv10018324m.g, Thhalv10005155m.g, Thhalv10017875m.g, Thhalv10018178m.g, Thhalv10010717m.g, Thhalv10020968m.g, Thhalv10021308m.g, Thhalv10005433m.g, Thhalv10013006m.g, Thhalv10002690m.g, Thhalv10009032m.g, Thhalv10009453m.g,
Thhalv10028892m.g, Thhalv10012474m.g, Thhalv10024963m.g, Thhalv10008880m.g, Thhalv10018523m.g, Thhalv10015011m.g, Thhalv10018016m.g, Thhalv10026563m.g
